D-tagatose 6-phosphate degradation in Acetobacterium bakii

Class: Carbohydrate metabolism. Proteins placed by automatic annotation (unreviewed entries).

Sub-pathway: D-glyceraldehyde 3-phosphate and glycerone phosphate from D-tagatose 6-phosphate
Step 1 of 2: tagatose-6-phosphate kinase (EC 2.7.1.144). Genes: AKG39_07815 (A0A0L6U1F6)
  D-tagatofuranose 6-phosphate + ATP = D-tagatofuranose 1,6-bisphosphate + ADP + H(+) [RHEA:12420]
